# Nutrient uptake > metal homeostasis > iron > chelation-based strategy uptake > phytosiderophore biosynthesis

Organism: Amborella trichopoda
Source: MapMan bin assignment (PLAZA 5.0)

Nutrient uptake > metal homeostasis > iron > chelation-based strategy uptake > phytosiderophore biosynthesis > nicotianamine synthase (2):
ATR0796G028, ATR0730G081

Identifier: 25.4.2.2.1
Parent bin: Nutrient uptake > metal homeostasis > iron > chelation-based strategy uptake
Child terms with annotated genes: Nutrient uptake > metal homeostasis > iron > chelation-based strategy uptake > phytosiderophore biosynthesis > nicotianamine synthase (2)
